MapMan bin: Protein modification > phosphorylation > CMGC protein kinase superfamily > CDK protein kinase families > protein kinase (CDKB)
Species: Chara braunii
Database: MapMan bin assignment (PLAZA 5.0)
Identifier: 18.4.3.1.2
Parent bin: Protein modification > phosphorylation > CMGC protein kinase superfamily > CDK protein kinase families

Genes assigned to this bin (1):
- CBR_g18560
